MapMan bin: Secondary metabolism > phenolics
Species: Carica papaya
Database: MapMan bin assignment (PLAZA 5.0)
Identifier: 9.2
Parent bin: Secondary metabolism
Child terms with annotated genes: Secondary metabolism > phenolics > p-coumaroyl-CoA biosynthesis (11); Secondary metabolism > phenolics > flavonoid biosynthesis (34); Secondary metabolism > phenolics > coumarin biosynthesis (2)

Secondary metabolism > phenolics > p-coumaroyl-CoA biosynthesis (11):
Cpa.g.sc10.160, Cpa.g.sc119.71, Cpa.g.sc119.78, Cpa.g.sc2.290, Cpa.g.sc233.15, Cpa.g.sc2443.2, Cpa.g.sc2471.2, Cpa.g.sc390.3, Cpa.g.sc75.49, Cpa.g.sc92.120, Cpa.g.sc95.61

Secondary metabolism > phenolics > flavonoid biosynthesis (34):
Cpa.g.c32334 Cpa.g.c40494 Cpa.g.sc1.224 Cpa.g.sc12.12 Cpa.g.sc157.54 Cpa.g.sc1855.1 Cpa.g.sc19.60 Cpa.g.sc200.20 Cpa.g.sc2506.1 Cpa.g.sc2506.2 Cpa.g.sc27.43 Cpa.g.sc27.77 Cpa.g.sc27.78 Cpa.g.sc29.41 Cpa.g.sc3.160 Cpa.g.sc3.217 Cpa.g.sc3.220 Cpa.g.sc37.77 Cpa.g.sc473.2 Cpa.g.sc530.1 Cpa.g.sc59.102 Cpa.g.sc59.98 Cpa.g.sc6.253 Cpa.g.sc62.163 Cpa.g.sc62.169
Cpa.g.sc66.90 Cpa.g.sc70.51 Cpa.g.sc8.178 Cpa.g.sc81.4 Cpa.g.sc84.77 Cpa.g.sc85.105 Cpa.g.sc85.107 Cpa.g.sc94.31 Cpa.g.sc95.70

Secondary metabolism > phenolics > coumarin biosynthesis (2):
- Cpa.g.sc2.334
- Cpa.g.sc7.15
